Membrane Lipid Metabolism in Leptospira noguchii serovar Panama str CZ214
Subsystem of EMBL GEMs Leptospira noguchii serovar Panama str CZ214, a genome-scale metabolic model of Leptospira noguchii serovar Panama str CZ214. It holds 52 reactions and 18 genes.
The model file names no subsystems; reactions are grouped by the subsystem or pathway that their identifiers have in BiGG, VMH, KEGG or MetaCyc, so a group may be only a fragment of its pathway.

1. Acyl-CoA dehydrogenase (butanoyl-CoA) (ACOAD1f), EC 1.3.99.3
   Butanoyl-CoA + FAD <=> Crotonoyl-CoA + FADH2  (cytosol)
   Genes: WP_002152868.1 or WP_002178125.1 or WP_017213785.1 or WP_017215241.1

2. 3-hydroxyacyl-CoA dehydratase (3-hydroxybutanoyl-CoA) (ECOAH1), EC 4.2.1.55
   (S)-3-Hydroxybutanoyl-CoA <=> Crotonoyl-CoA + H2O  (cytosol)
   Genes: WP_002180356.1 or WP_017213563.1 or WP_017213762.1 or WP_017215087.1 or WP_017215557.1

3. Acyl-CoA dehydrogenase (hexanoyl-CoA) (ACOAD2f), EC 1.3.99.3
   FAD + Hexanoyl-CoA (n-C6:0CoA) <=> FADH2 + Trans-Hex-2-enoyl-CoA  (cytosol)
   Genes: WP_002152868.1 or WP_002178125.1 or WP_017213785.1 or WP_017215241.1

4. 3-hydroxyacyl-CoA dehydratase (3-hydroxyhexanoyl-CoA) (ECOAH2), EC 4.2.1.74
   (S)-3-Hydroxyhexanoyl-CoA <=> H2O + Trans-Hex-2-enoyl-CoA  (cytosol)
   Genes: WP_002180356.1 or WP_017213563.1 or WP_017213762.1 or WP_017215087.1 or WP_017215557.1

5. Acyl-CoA dehydrogenase (octanoyl-CoA) (ACOAD3f), EC 1.3.99.3
   FAD + Octanoyl-CoA (n-C8:0CoA) <=> FADH2 + Trans-Oct-2-enoyl-CoA  (cytosol)
   Genes: WP_002152868.1 or WP_002178125.1 or WP_017213785.1 or WP_017215241.1

6. 3-hydroxyacyl-CoA dehydratase (3-hydroxyoctanoyl-CoA) (ECOAH3), EC 4.2.1.74
   (S)-3-Hydroxyoctanoyl-CoA <=> H2O + Trans-Oct-2-enoyl-CoA  (cytosol)
   Genes: WP_002180356.1 or WP_017213563.1 or WP_017213762.1 or WP_017215087.1 or WP_017215557.1

7. Acyl-CoA dehydrogenase (dodecanoyl-CoA) (ACOAD5f), EC 1.3.99.3
   Dodecanoyl-CoA (n-C12:0CoA) + FAD => Trans-Dodec-2-enoyl-CoA + FADH2  (cytosol)
   Genes: WP_002152868.1 or WP_002178125.1 or WP_017213785.1 or WP_017215241.1

8. 3-hydroxyacyl-CoA dehydratase (3-hydroxydodecanoyl-CoA) (ECOAH5), EC 4.2.1.74
   (S)-3-Hydroxydodecanoyl-CoA <=> Trans-Dodec-2-enoyl-CoA + H2O  (cytosol)
   Genes: WP_002180356.1 or WP_017213563.1 or WP_017213762.1 or WP_017215557.1

9. Acyl-CoA dehydrogenase (tetradecanoyl-CoA) (ACOAD6f), EC 1.3.99.3
   FAD + Tetradecanoyl-CoA (n-C14:0CoA) <=> FADH2 + Trans-Tetradec-2-enoyl-CoA  (cytosol)
   Genes: WP_002152868.1 or WP_002178125.1 or WP_017213785.1 or WP_017215241.1

10. 3-cis-2-trans-enoyl-CoA isomerase (CTECOAI6), EC 5.3.3.8
   Tetradecenoyl-CoA (n-C14:1CoA) <=> Trans-Tetradec-2-enoyl-CoA  (cytosol)
   Genes: WP_002180356.1 or WP_017213563.1 or WP_017214161.1 or WP_017215557.1

11. 3-hydroxyacyl-CoA dehydratase (3-hydroxytetradecanoyl-CoA) (ECOAH6), EC 4.2.1.74
   (S)-3-Hydroxytetradecanoyl-CoA <=> H2O + Trans-Tetradec-2-enoyl-CoA  (cytosol)
   Genes: WP_002180356.1 or WP_017213563.1 or WP_017213762.1 or WP_017215087.1 or WP_017215557.1

12. Acyl-CoA dehydrogenase (octadecanoyl-CoA) (ACOAD8f)
   FAD + Stearoyl-CoA (n-C18:0CoA) <=> FADH2 + Trans-Octadec-2-enoyl-CoA  (cytosol)
   Genes: WP_002152868.1 or WP_002178125.1 or WP_017213785.1 or WP_017215241.1

13. 3-cis-2-trans-enoyl-CoA isomerase (CTECOAI8), EC 5.3.3.8
   Octadecenoyl-CoA (n-C18:1CoA) <=> Trans-Octadec-2-enoyl-CoA  (cytosol)
   Genes: WP_002180356.1 or WP_017213563.1 or WP_017214161.1 or WP_017215557.1

14. 3-hydroxyacyl-CoA dehydratase (3-hydroxyoctadecanoyl-CoA) (ECOAH8), EC 4.2.1.134
   (S)-3-Hydroxyoctadecanoyl-CoA <=> H2O + Trans-Octadec-2-enoyl-CoA  (cytosol)
   Genes: WP_002180356.1 or WP_017213563.1 or WP_017215557.1

15. 3-cis-2-trans-enoyl-CoA isomerase (CTECOAI7), EC 5.3.3.8
   Hexadecenoyl-CoA (n-C16:1CoA) <=> Trans-Hexadec-2-enoyl-CoA  (cytosol)
   Genes: WP_002180356.1 or WP_017213563.1 or WP_017214161.1 or WP_017215557.1

16. Acyl-CoA dehydrogenase (hexadecanoyl-CoA) (ACOAD7f), EC 1.3.99.3
   FAD + Palmitoyl-CoA (n-C16:0CoA) <=> FADH2 + Trans-Hexadec-2-enoyl-CoA  (cytosol)
   Genes: WP_002152868.1 or WP_002178125.1 or WP_017213785.1 or WP_017215241.1

17. 3-hydroxyacyl-CoA dehydratase (3-hydroxyhexadecanoyl-CoA) (ECOAH7), EC 4.2.1.74
   (S)-3-Hydroxyhexadecanoyl-CoA <=> H2O + Trans-Hexadec-2-enoyl-CoA  (cytosol)
   Genes: WP_002180356.1 or WP_017213563.1 or WP_017213762.1 or WP_017215087.1 or WP_017215557.1

18. 3-hydroxyacyl-CoA dehydrogenase (3-oxooctadecanoyl-CoA) (HACD8i), EC 1.1.1.35
   (S)-3-Hydroxyoctadecanoyl-CoA + NAD+ => 3-Oxooctadecanoyl-CoA + H+ + NADH  (cytosol)
   Genes: WP_017214161.1

19. Acetyl-CoA acyltransferase (hexadecanoyl-CoA), (r) (ACACT8r)
   3-Oxooctadecanoyl-CoA + CoA <=> Acetyl-CoA + Palmitoyl-CoA (n-C16:0CoA)  (cytosol)
   Genes: WP_002177837.1 or WP_002178262.1 or WP_036057443.1

20. Acetyl-CoA C-acetyltransferase (ACACT1r), EC 2.3.1.9
   2 Acetyl-CoA <=> Acetoacetyl-CoA + CoA  (cytosol)
   Genes: WP_002176266.1 or WP_002177837.1 or WP_002178262.1 or WP_020981129.1 or WP_036057443.1

21. 3-hydroxyacyl-CoA dehydrogenase (acetoacetyl-CoA) (HACD1), EC 1.1.1.35
   Acetoacetyl-CoA + H+ + NADH <=> (S)-3-Hydroxybutanoyl-CoA + NAD+  (cytosol)
   Genes: WP_017213762.1

22. 3-hydroxyacyl-CoA dehydrogenase (acetoacetyl-CoA) (HACD1i), EC 1.1.1.35
   (S)-3-Hydroxybutanoyl-CoA + NAD+ => Acetoacetyl-CoA + H+ + NADH  (cytosol)
   Genes: WP_017214161.1

23. Acetyl-CoA C-acyltransferase (butanoyl-CoA) (r) (ACACT2r), EC 2.3.1.9
   Acetyl-CoA + Butanoyl-CoA <=> 3-Oxohexanoyl-CoA + CoA  (cytosol)
   Genes: WP_002177837.1 or WP_002178262.1 or WP_036057443.1

24. 3-hydroxyacyl-CoA dehydrogenase (3-oxohexanoyl-CoA) (HACD2), EC 1.1.1.35
   3-Oxohexanoyl-CoA + H+ + NADH <=> (S)-3-Hydroxyhexanoyl-CoA + NAD+  (cytosol)
   Genes: WP_017213762.1

25. 3-hydroxyacyl-CoA dehydrogenase (3-oxohexanoyl-CoA) (HACD2i), EC 1.1.1.35
   (S)-3-Hydroxyhexanoyl-CoA + NAD+ => 3-Oxohexanoyl-CoA + H+ + NADH  (cytosol)
   Genes: WP_017214161.1

26. Acetyl-CoA C-acyltransferase (hexanoyl-CoA) (r) (ACACT3r), EC 2.3.1.9
   Acetyl-CoA + Hexanoyl-CoA (n-C6:0CoA) <=> 3-Oxooctanoyl-CoA + CoA  (cytosol)
   Genes: WP_002177837.1 or WP_002178262.1 or WP_036057443.1

27. 3-hydroxyacyl-CoA dehydrogenase (3-oxooctanoyl-CoA) (HACD3), EC 1.1.1.35
   3-Oxooctanoyl-CoA + H+ + NADH <=> (S)-3-Hydroxyoctanoyl-CoA + NAD+  (cytosol)
   Genes: WP_017213762.1

28. 3-hydroxyacyl-CoA dehydrogenase (3-oxooctanoyl-CoA) (HACD3i), EC 1.1.1.35
   (S)-3-Hydroxyoctanoyl-CoA + NAD+ => 3-Oxooctanoyl-CoA + H+ + NADH  (cytosol)
   Genes: WP_017214161.1

29. Acetyl-CoA C-acyltransferase (octanoyl-CoA) (r) (ACACT4r), EC 2.3.1.9
   Acetyl-CoA + Octanoyl-CoA (n-C8:0CoA) <=> 3-Oxodecanoyl-CoA + CoA  (cytosol)
   Genes: WP_002177837.1 or WP_002178262.1 or WP_036057443.1

30. 3-hydroxyacyl-CoA dehydrogenase (3-oxodecanoyl-CoA) (HACD4), EC 1.1.1.35
   3-Oxodecanoyl-CoA + H+ + NADH <=> (S)-3-Hydroxydecanoyl-CoA + NAD+  (cytosol)
   Genes: WP_017213762.1

31. 3-hydroxyacyl-CoA dehydratase (3-hydroxydecanoyl-CoA) (ECOAH4), EC 4.2.1.74
   (S)-3-Hydroxydecanoyl-CoA <=> Trans-Dec-2-enoyl-CoA + H2O  (cytosol)
   Genes: WP_002180356.1 or WP_017213563.1 or WP_017213762.1 or WP_017215087.1 or WP_017215557.1

32. Acyl-CoA dehydrogenase (decanoyl-CoA) (ACOAD4f), EC 1.3.99.3
   Decanoyl-CoA (n-C10:0CoA) + FAD <=> Trans-Dec-2-enoyl-CoA + FADH2  (cytosol)
   Genes: WP_002152868.1 or WP_002178125.1 or WP_017213785.1 or WP_017215241.1

33. 3-hydroxyacyl-CoA dehydrogenase (3-oxodecanoyl-CoA) (HACD4i), EC 1.1.1.35
   (S)-3-Hydroxydecanoyl-CoA + NAD+ => 3-Oxodecanoyl-CoA + H+ + NADH  (cytosol)
   Genes: WP_017214161.1

34. Acetyl-CoA C-acyltransferase (dodecanoyl-CoA) (r) (ACACT6r), EC 2.3.1.9
   Acetyl-CoA + Dodecanoyl-CoA (n-C12:0CoA) <=> 3-Oxotetradecanoyl-CoA + CoA  (cytosol)
   Genes: WP_002177837.1 or WP_002178262.1 or WP_036057443.1

35. 3-hydroxyacyl-CoA dehydrogenase (3-oxotetradecanoyl-CoA) (HACD6), EC 1.1.1.35
   3-Oxotetradecanoyl-CoA + H+ + NADH <=> (S)-3-Hydroxytetradecanoyl-CoA + NAD+  (cytosol)
   Genes: WP_017213762.1

36. 3-hydroxyacyl-CoA dehydrogenase (3-oxotetradecanoyl-CoA) (HACD6i), EC 1.1.1.35
   (S)-3-Hydroxytetradecanoyl-CoA + NAD+ => 3-Oxotetradecanoyl-CoA + H+ + NADH  (cytosol)
   Genes: WP_017214161.1

37. Acetyl-CoA C-acyltransferase (tetradecanoyl-CoA) (r) (ACACT7r), EC 2.3.1.9
   Acetyl-CoA + Tetradecanoyl-CoA (n-C14:0CoA) <=> 3-Oxohexadecanoyl-CoA + CoA  (cytosol)
   Genes: WP_002177837.1 or WP_002178262.1 or WP_036057443.1

38. 3-hydroxyacyl-CoA dehydrogenase (3-oxohexadecanoyl-CoA) (HACD7), EC 1.1.1.35
   3-Oxohexadecanoyl-CoA + H+ + NADH <=> (S)-3-Hydroxyhexadecanoyl-CoA + NAD+  (cytosol)
   Genes: WP_017213762.1

39. 3-hydroxyacyl-CoA dehydrogenase (3-oxohexadecanoyl-CoA) (HACD7i), EC 1.1.1.35
   (S)-3-Hydroxyhexadecanoyl-CoA + NAD+ => 3-Oxohexadecanoyl-CoA + H+ + NADH  (cytosol)
   Genes: WP_017214161.1

40. Acetyl-CoA carboxylase (ACCOAC), EC 6.4.1.2
   Acetyl-CoA + ATP + Bicarbonate => ADP + H+ + Malonyl-CoA + Phosphate  (cytosol)

41. Malonyl-CoA-ACP transacylase (MCOATA), EC 2.3.1.86
   Acyl carrier protein + Malonyl-CoA <=> CoA + Malonyl-[acyl-carrier protein]  (cytosol)

42. Fatty acid biosynthesis (n-C12:0) (C120SN)
   Acetoacetyl-ACP + 14 H+ + 4 Malonyl-[acyl-carrier protein] + 10 NADPH => 4 Acyl carrier protein + 4 CO2 + Dodecanoyl-ACP (n-C12:0ACP) + 5 H2O + 10 NADP+  (cytosol)

43. Acetyl-CoA ACP transacylase (ACOATA), EC 2.3.1.86
   Acyl carrier protein + Acetyl-CoA <=> Acetyl-ACP + CoA  (cytosol)
   Genes: WP_002178646.1 or (WP_000753030.1 and WP_002178646.1)

44. Beta-ketoacyl-ACP synthase (KAS14), EC 2.3.1.86
   Acetyl-ACP + H+ + Malonyl-[acyl-carrier protein] => Acyl carrier protein + Acetoacetyl-ACP + CO2  (cytosol)
   Genes: WP_002178646.1

45. Fatty acid biosynthesis (n-C14:1) (C141SN)
   Acetoacetyl-ACP + 16 H+ + 5 Malonyl-[acyl-carrier protein] + 11 NADPH => 5 Acyl carrier protein + 5 CO2 + 6 H2O + 11 NADP+ + Cis-tetradec-7-enoyl-[acyl-carrier protein] (n-C14:1)  (cytosol)

46. Beta-ketoacyl-ACP synthase (2) (KAS15), EC 2.3.1.180
   Acetyl-CoA + H+ + Malonyl-[acyl-carrier protein] => Acetoacetyl-ACP + CO2 + CoA  (cytosol)
   Genes: WP_002178646.1

47. Malonyl-ACP decarboxylase (MACPD), EC 4.1.1.87
   H+ + Malonyl-[acyl-carrier protein] => Acetyl-ACP + CO2  (cytosol)
   Genes: WP_002178646.1

48. Acetyl-CoA C-acyltransferase (decanoyl-CoA) (r) (ACACT5r), EC 2.3.1.9
   3-Oxododecanoyl-CoA + CoA => Acetyl-CoA + Decanoyl-CoA (n-C10:0CoA)  (cytosol)
   Genes: WP_002177837.1 or WP_002178262.1 or WP_036057443.1

49. CDP-Diacylglycerol pyrophostatase (Ecoli) (CDAPPA_EC)
   H2O + 0.02 CDPdiacylglycerol (E coli) => CMP + 2 H+ + 0.02 Phosphatidate (E.coli)  (cytosol)

50. CDP-Diacylglycerol synthetase (Ecoli) (DASYN_EC)
   CTP + H+ + 0.02 Phosphatidate (E.coli) <=> Diphosphate + 0.02 CDPdiacylglycerol (E coli)  (cytosol)
   Genes: WP_002179625.1

51. 3-hydroxyacyl-CoA dehydrogenase (3-oxododecanoyl-CoA) (HACD5), EC 1.1.1.35
   3-Oxododecanoyl-CoA + H+ + NADH <=> (S)-3-Hydroxydodecanoyl-CoA + NAD+  (cytosol)
   Genes: WP_017213762.1

52. 3-hydroxyacyl-CoA dehydrogenase (3-oxododecanoyl-CoA) (HACD5i), EC 1.1.1.35
   (S)-3-Hydroxydodecanoyl-CoA + NAD+ => 3-Oxododecanoyl-CoA + H+ + NADH  (cytosol)
   Genes: WP_017214161.1

Genes: WP_002176266.1, WP_002177837.1, WP_002178262.1, WP_020981129.1, WP_036057443.1, WP_002152868.1, WP_002178125.1, WP_017213785.1, WP_017215241.1, WP_002178646.1, WP_000753030.1, WP_002180356.1, WP_017213563.1, WP_017214161.1, WP_017215557.1, WP_002179625.1, WP_017213762.1, WP_017215087.1